One subsystem of EMBL GEMs Pacificimonas flava JLT2012, a genome-scale metabolic model of Pacificimonas flava JLT2012: 7 reactions and 5 genes.
The model file names no subsystems; reactions are grouped by the subsystem or pathway that their identifiers have in BiGG, VMH, KEGG or MetaCyc, so a group may be only a fragment of its pathway.

1. Acyl Carrier Protein Synthase, EC 3.6.1.-
   CoA + H2O → 2 H+ + Pantetheine 4'-phosphate + Adenosine 3',5'-bisphosphate  (cytosol)
   Genes: WP_088712923.1

2. Oxygen Independent coproporphyrinogen-III oxidase
   2 S-Adenosyl-L-methionine + Coproporphyrinogen III + 2 NADPH + 2 Ferredoxin (oxidized form 4:2) → 2 CO2 + 2 5'-Deoxyadenosine + 2 H+ + 2 L-Methionine + 2 NADP+ + Protoporphyrinogen IX + 2 Ferredoxin (reduced form 4:2)  (cytosol)
   Genes: WP_088713673.1

3. Hydroxymethylpyrimidine kinase (CTP)
   4-Amino-5-hydroxymethyl-2-methylpyrimidine + CTP → 4-Amino-2-methyl-5-phosphomethylpyrimidine + CDP + H+  (cytosol)
   Genes: WP_088711046.1

4. Hydroxymethylpyrimidine kinase (UTP)
   4-Amino-5-hydroxymethyl-2-methylpyrimidine + UTP → 4-Amino-2-methyl-5-phosphomethylpyrimidine + H+ + UDP  (cytosol)
   Genes: WP_088711046.1

5. Hydroxymethylpyrimidine kinase (GTP)
   4-Amino-5-hydroxymethyl-2-methylpyrimidine + GTP → 4-Amino-2-methyl-5-phosphomethylpyrimidine + GDP + H+  (cytosol)
   Genes: WP_088711046.1

6. 5,10-methylenetetrahydrofolate reductase (FADH2), EC 1.7.99.5
   FADH2 + H+ + 5,10-Methylenetetrahydrofolate → 5-Methyltetrahydrofolate + FAD  (cytosol)
   Genes: WP_088711555.1

7. Phosphopantothenate-cysteine ligase, EC 6.3.2.5
   D-4'-Phosphopantothenate + CTP + L-Cysteine → N-((R)-4-Phosphopantothenoyl)-L-cysteine + CDP + H+ + Phosphate  (cytosol)
   Genes: WP_088711622.1

Subsystem: Vitamins and Cofactor Biosynthesis